EMBL GEMs Glycomyces harbinensis CGMCC 4 3516: Arginine and proline metabolism
Organism: Glycomyces harbinensis CGMCC 4 3516
27 reactions and 27 genes.
The model file names no subsystems; reactions are grouped by the subsystem or pathway that their identifiers have in BiGG, VMH, KEGG or MetaCyc, so a group may be only a fragment of its pathway.

reaction | equation | compartment | EC | gene rule | PMID
Acetylornithine deacetylase | N2-Acetyl-L-ornithine + H2O -> Acetate + Ornithine | cytosol | 3.5.1.16 | WP_091039131.1 or WP_091040658.1 | -
Ornithine carbamoyltransferase | Carbamoyl phosphate + Ornithine <-> L-Citrulline + H+ + Phosphate | cytosol | 2.1.3.3 | WP_091028813.1 | -
Argininosuccinate synthase | L-Aspartate + ATP + L-Citrulline -> AMP + N(omega)-(L-Arginino)succinate + H+ + Diphosphate | cytosol | 6.3.4.5 | WP_091028808.1 | -
Argininosuccinate lyase | N(omega)-(L-Arginino)succinate <-> L-Arginine + Fumarate | cytosol | 4.3.2.1 | WP_091028806.1 | -
Acetylornithine transaminase | N2-Acetyl-L-ornithine + 2-Oxoglutarate <-> N-Acetyl-L-glutamate 5-semialdehyde + L-Glutamate | cytosol | 2.6.1.11 | WP_091028816.1 | -
N-acetyl-g-glutamyl-phosphate reductase | N-Acetyl-L-glutamate 5-semialdehyde + NADP+ + Phosphate <-> N-Acetyl-L-glutamyl 5-phosphate + H+ + NADPH | cytosol | 1.2.1.38 | WP_091028827.1 | -
N-acetylornithine deacetylase | N-Acetyl-L-glutamate 5-semialdehyde + H2O -> Acetate + L-Glutamate 5-semialdehyde | cytosol | - | WP_091039131.1 or WP_091040658.1 | -
L-glutamate 5-semialdehyde dehydratase (spontaneous) | L-Glutamate 5-semialdehyde -> 1-Pyrroline-5-carboxylate + H+ + H2O | cytosol | - | none (spontaneous) | -
1-pyrroline-5-carboxylate dehydrogenase | 1-Pyrroline-5-carboxylate + 2 H2O + NAD+ -> L-Glutamate + H+ + NADH | cytosol | 1.5.1.12 | WP_091031310.1 or WP_091031780.1 | -
N-acetylglutamate synthase | Acetyl-CoA + L-Glutamate -> N-Acetyl-L-glutamate + CoA + H+ | cytosol | 2.3.1.1 | WP_091028824.1 | -
Acetylglutamate kinase | N-Acetyl-L-glutamate + ATP -> N-Acetyl-L-glutamyl 5-phosphate + ADP | cytosol | 2.7.2.8 | WP_091028820.1 | -
Pyrroline-5-carboxylate reductase | 1-Pyrroline-5-carboxylate + 2 H+ + NADPH -> NADP+ + L-Proline | cytosol | 1.5.1.2 | WP_091027159.1 or WP_091038750.1 or WP_091039980.1 | -
Proline dehydrogenase | FAD + L-Proline -> 1-Pyrroline-5-carboxylate + FADH2 + H+ | cytosol | 1.5.99.8 | WP_091031310.1 or WP_091031912.1 | -
Pyrroline-5-carboxylate reductase(nadh) | 1-Pyrroline-5-carboxylate + 2 H+ + NADH -> NAD+ + L-Proline | cytosol | 1.5.99.8 | WP_091038750.1 | -
Adenosylmethionine decarboxylase | S-Adenosyl-L-methionine + H+ -> S-Adenosylmethioninamine + CO2 | cytosol | 4.1.1.50 | - | -
Spermidine synthase | S-Adenosylmethioninamine + Putrescine -> 5-Methylthioadenosine + H+ + Spermidine | cytosol | 2.5.1.16 | WP_091029188.1 | -
5  methylthioadenosine phosphorylase | 5-Methylthioadenosine + Phosphate -> Adenine + 5-Methylthio-5-deoxy-D-ribose 1-phosphate | cytosol | 2.4.2.28 | WP_091036070.1 | -
5-methylthioribose-1-phosphate isomerase | 5-Methylthio-5-deoxy-D-ribose 1-phosphate <-> 5-Methylthio-5-deoxy-D-ribulose 1-phosphate | cytosol | 5.3.1.23 | - | -
5-Methylthio-5-deoxy-D-ribulose 1-phosphate dehydratase | 5-Methylthio-5-deoxy-D-ribulose 1-phosphate -> H2O + 2,3-diketo-5-methylthio-1-phosphopentane | cytosol | 4.2.1.109 | - | -
2 3 diketo 5 methylthio 1 phosphopentane degradation reaction | 3 H2O + 2,3-diketo-5-methylthio-1-phosphopentane -> Formate + 6 H+ + Phosphate + 2-keto-4-methylthiobutyrate | cytosol | - | - | -
Aminopeptidase (pro-gly) | H2O + L-Prolinylglycine -> Glycine + L-Proline | cytosol | - | WP_091029787.1 | -
Carbamoyl-phosphate synthase (glutamine-hydrolysing) | 2 ATP + L-Glutamine + H2O + Bicarbonate -> 2 ADP + Carbamoyl phosphate + L-Glutamate + 2 H+ + Phosphate | cytosol | 6.3.5.5 | WP_091034412.1 or WP_091034416.1 | -
Putrescine Transaminase | 2-Oxoglutarate + Putrescine -> 4-Aminobutanal + L-Glutamate | cytosol | 2.6.1.82 | - | -
Aminobutyraldehyde dehydrogenase | 4-Aminobutanal + H2O + NAD+ -> 4-Aminobutanoate + 2 H+ + NADH | cytosol | 1.2.1.3 | WP_091032119.1 or WP_091035274.1 or WP_091037269.1 | -
4-aminobutyrate transaminase | 4-Aminobutanoate + 2-Oxoglutarate -> L-Glutamate + Succinic semialdehyde | cytosol | 2.6.1.19 | - | -
Succinate-semialdehyde dehydrogenase (NAD) | H2O + NAD+ + Succinic semialdehyde -> 2 H+ + NADH + Succinate | cytosol | 1.2.1.24 | WP_091027235.1 or WP_091035794.1 | -
Succinate-semialdehyde dehydrogenase (NADP) | H2O + NADP+ + Succinic semialdehyde -> 2 H+ + NADPH + Succinate | cytosol | 1.2.1.79 | WP_091027130.1 or WP_091027235.1 or WP_091035648.1 or WP_091035794.1 | -

Genes: WP_091032119.1, WP_091035274.1, WP_091037269.1, WP_091028820.1, WP_091028824.1, WP_091039131.1, WP_091040658.1, WP_091028816.1, WP_091028827.1, WP_091029787.1, WP_091028806.1, WP_091028808.1, WP_091034412.1, WP_091034416.1, WP_091036070.1, WP_091028813.1, WP_091031310.1, WP_091031780.1, WP_091027159.1, WP_091038750.1, WP_091039980.1, WP_091031912.1, WP_091029188.1, WP_091027235.1, WP_091035794.1, WP_091027130.1, WP_091035648.1